# Protein translocation > nucleus > nucleocytoplasmic transport > nuclear pore complex (NPC) > outer ring > scaffold nucleoporin (ALADIN)

Organism: Medicago truncatula
Source: MapMan bin assignment (PLAZA 5.0)

Genes assigned to this bin (1):
- Medtr7g088540

Identifier: 23.5.1.1.1.8
Parent bin: Protein translocation > nucleus > nucleocytoplasmic transport > nuclear pore complex (NPC) > outer ring
